Organism: Rugosimonospora africana. Proteins placed by automatic annotation (unreviewed entries).

Sub-pathway: malonyl-CoA from acetyl-CoA
Step 1 of 1: acetyl-CoA carboxytransferase (EC 2.1.3.15). Genes: accA (Raf01_67570, A0A8J3QW79)
  N(6)-carboxybiotinyl-L-lysyl-[protein] + acetyl-CoA = N(6)-biotinyl-L-lysyl-[protein] + malonyl-CoA [RHEA:54728]

Pathway: malonyl-CoA biosynthesis (lipid metabolism) in Rugosimonospora africana.
